Organism: Aegilops tauschii
Source: MapMan bin assignment (PLAZA 5.0)

Genes assigned to this bin (2):
- AET2Gv20761300
- AET6Gv20557600

MapMan bin: Cellular respiration > tricarboxylic acid cycle > isocitrate dehydrogenase heterodimer > regulatory component
Identifier: 2.3.3.2
Parent bin: Cellular respiration > tricarboxylic acid cycle > isocitrate dehydrogenase heterodimer
